5-phospho-alpha-D-ribose 1-diphosphate biosynthesis in Pogonomyrmex barbatus

Class: Metabolic intermediate biosynthesis. Proteins placed by automatic annotation (unreviewed entries).

Sub-pathway: 5-phospho-alpha-D-ribose 1-diphosphate from D-ribose 5-phosphate (route I)
Step 1 of 1: ribose-phosphate diphosphokinase (EC 2.7.6.1). Genes: LOC105430187 (A0A6I9WQL2)
  D-ribose 5-phosphate + ATP = 5-phospho-alpha-D-ribose 1-diphosphate + AMP + H(+) [RHEA:15609]
